Pathway: Maturity onset diabetes of the young - Nyctereutes procyonoides (raccoon dog)
KEGG pathway npo04950
Organism: Nyctereutes procyonoides (raccoon dog) (Eukaryotes > Animals > Mammals > Carnivora)
Derived from the reference map by orthology, which does not show that the pathway is active here.
Class: Human Diseases > Endocrine and metabolic disease

## Interactions and regulation (reference wiring, genes placed by orthology)
- Key: -> activation, -| inhibition, => induced expression, =| repressed expression, --- binding, -+- dissociation, ..> indirect effect, -/- lost interaction, ... state change.
- HHEX ..> PDX1
- PDX1 => NR5A2
- MNX1 ..> PDX1
- ONECUT1 => PDX1
- ONECUT1 => HNF1B; NEUROG3
- NEUROG3 => NKX2-2; PAX6; PAX4; NEUROD1
- NKX2-2 ..> NKX6-1
- HES1 -| NEUROG3
- FOXA2 => PDX1
- PDX1 => NKX6-1; HNF4A
- HNF4A => PKLR; SLC2A2
- MAFA => PDX1; INS
- PAX6 => PDX1; GCK; INS
- HNF1A => HNF4A; HNF4G; FOXA3
- NKX2-2 => INS; GCK
- NEUROD1 => INS; GCK

## Genes
- INS (129503213): insulin [K04526]
- HES1 (129507385): transcription factor HES-1 [K06054]
- HNF4A (129494158): hepatocyte nuclear factor 4-alpha isoform X1 [K07292]
- SLC2A2 (129498925): solute carrier family 2, facilitated glucose transporter member 2 isoform X1 [K07593]
- PDX1 (129504472): insulin promoter factor 1 [K07594]
- MAFA (129502550): transcription factor MAFA [K07595]
- HHEX (129515506): homeobox protein HEX [K08024]
- MNX1 (129516050): homeobox protein HB9 [K08025]
- ONECUT1 (129506139): one cut domain, family member 1 (hepatocyte nuclear factor 6) [K08026]
- NR5A2 (129506061): nuclear receptor subfamily 5 group A member 2 [K08027]
- NEUROG3 (129509429): neurogenin 3 [K08028]
- NKX2-2 (129497173): homeobox protein Nkx-2.2 [K08029]
- NKX6-1 (129501893): homeobox protein Nkx-6.1 [K08030]
- PAX6 (129494242): paired box protein 6 [K08031]
- PAX4 (129498141): paired box protein 4 [K08032]
- NEUROD1 (129498900): neurogenic differentiation factor 1 [K08033]
- HNF1B (129510470): transcription factor 2, hepatocyte nuclear factor 1-beta [K08034]
- FOXA2 (129497404): forkhead box protein A2, hepatocyte nuclear factor 3-beta [K08035]
- HNF1A (129508104): transcription factor 1, hepatocyte nuclear factor 1-alpha [K08036]
- HNF4G (129505194): hepatocyte nuclear factor 4-gamma [K08037]
- FOXA3 (129500751): forkhead box protein A3, hepatocyte nuclear factor 3-gamma [K08038]
- BHLHA15 (129519266): class A basic helix-loop-helix protein 15 [K08040]
- PKLR (129509043): pyruvate kinase PKLR isoform X1 [K12406; EC 2.7.1.40]
- GCK (129515614): hexokinase-4 isoform X1 [K12407; EC 2.7.1.2]
- RFX6 (129500906): regulatory factor X 6 [K19521]
